Pathway: Viral life cycle - HIV-1 - Protaetiibacter intestinalis
KEGG pathway lyd03250
Organism: Protaetiibacter intestinalis (Prokaryotes > Bacteria > Actinomycetota > Protaetiibacter)
The steps and any description are KEGG's general ones. This genome's genes are matched to them by orthology.
Class: Genetic Information Processing > Information processing in viruses

Genes:
  D7I47_05955: peptidylprolyl isomerase [K03767; EC 5.2.1.8]
